Pentose phosphate pathway in Vannielia litorea

Class: Carbohydrate degradation. Proteins placed by automatic annotation (unreviewed entries).

Sub-pathway: D-ribose 5-phosphate from D-ribulose 5-phosphate (non-oxidative stage)
Step 1 of 1: ribose-5-phosphate isomerase (EC 5.3.1.6). Genes: rpiA (SAMN05444002_2272, A0A1N6G819)
  aldehydo-D-ribose 5-phosphate = D-ribulose 5-phosphate [RHEA:14657]

Sub-pathway: D-glyceraldehyde 3-phosphate and beta-D-fructose 6-phosphate from D-ribose 5-phosphate and D-xylulose 5-phosphate (non-oxidative stage)
Step 2 of 3: transaldolase (EC 2.2.1.2). Genes: tal (SAMN05444002_0692, A0A1N6EEX4)
  D-sedoheptulose 7-phosphate + D-glyceraldehyde 3-phosphate = D-erythrose 4-phosphate + beta-D-fructose 6-phosphate [RHEA:17053]

Sub-pathway: D-ribulose 5-phosphate from D-glucose 6-phosphate (oxidative stage)
Step 1 of 3: glucose-6-phosphate dehydrogenase (NADP(+)) (EC 1.1.1.49); glucose-6-phosphate dehydrogenase [NAD(P)(+)] (EC 1.1.1.363). Genes: zwf (SAMN05444002_1619, A0A1N6FF37)
  D-glucose 6-phosphate + NADP(+) = 6-phospho-D-glucono-1,5-lactone + NADPH + H(+) [RHEA:15841]
Step 2 of 3: 6-phosphogluconolactonase (EC 3.1.1.31). Genes: pgl (SAMN05444002_1618, A0A1N6FES2)
  6-phospho-D-glucono-1,5-lactone + H2O = 6-phospho-D-gluconate + H(+) [RHEA:12556]
